Organism: Paroceanicella profunda. Proteins placed by automatic annotation (unreviewed entries).

Member: glucose-6-phosphate isomerase (EC 5.3.1.9). Genes: pgi (FDP22_06240, A0A5B8FGZ5)
  alpha-D-glucose 6-phosphate = beta-D-fructose 6-phosphate [RHEA:11816]
Member: triose-phosphate isomerase (EC 5.3.1.1). Genes: tpiA (FDP22_16675, A0A5B8G2B2)
  D-glyceraldehyde 3-phosphate = dihydroxyacetone phosphate [RHEA:18585]
Member: phosphoenolpyruvate carboxykinase (ATP) (EC 4.1.1.49). Genes: pckA (FDP22_10615, A0A5B8FHM2)
  oxaloacetate + ATP = phosphoenolpyruvate + ADP + CO2 [RHEA:18617]
Member: pyruvate carboxylase (EC 6.4.1.1). Genes: FDP22_05280 (A0A5B8FYJ5)
  hydrogencarbonate + pyruvate + ATP = oxaloacetate + ADP + phosphate + H(+) [RHEA:20844]

Pathway: gluconeogenesis (carbohydrate biosynthesis) in Paroceanicella profunda.
